Organism: Tripterygium wilfordii
Source: MapMan bin assignment (PLAZA 5.0)

Poly(A)-specific ribonuclease (1):
TWI39G0509

CCR4-NOT complex (14):
TWI77G0192, TWI34G0902, TWI75G0843, TWI74G1257, TWI74G0112, TWI53G0086, TWI14G1227, TWI75G1204, TWI59G0301, TWI77G0079, TWI79G1131, TWI32G0690, TWI79G0942, TWI31G0817

MapMan bin: RNA processing > RNA surveillance > mRNA deadenylation-dependent decay > mRNA deadenylation
Identifier: 16.4.2.1
Parent bin: RNA processing > RNA surveillance > mRNA deadenylation-dependent decay
Child terms with annotated genes: RNA processing > RNA surveillance > mRNA deadenylation-dependent decay > mRNA deadenylation > poly(A)-specific ribonuclease (PARN) (1); RNA processing > RNA surveillance > mRNA deadenylation-dependent decay > mRNA deadenylation > CCR4-NOT complex (14)
